Beta-ketoadipate pathway in Paraburkholderia steynii

Class: Aromatic compound metabolism. Proteins placed by automatic annotation (unreviewed entries).

Sub-pathway: 5-oxo-4,5-dihydro-2-furylacetate from catechol
Step 1 of 3: catechol 1,2-dioxygenase (EC 1.13.11.1). Genes: BZM27_16570 (A0A4R0XBS4), BZM27_15745 (A0A4R0XC51), SAMN04487926_10441 (A0A7Z7B2Z3), SAMN04487926_108123 (A0A7Z7B9P3)
  catechol + O2 = cis,cis-muconate + 2 H(+) [RHEA:23852]
Step 3 of 3: muconolactone Delta-isomerase (EC 5.3.3.4). Genes: BZM27_16565 (A0A4R0XG50), BZM27_15760 (A0A4R0XL52), SAMN04487926_10438 (A0A7Z7B2Z1)
  (S)-muconolactone = (4,5-dihydro-5-oxofuran-2-yl)-acetate [RHEA:12348]

Not placed at a step:
Other members. Genes: SAMN04487926_108124 (A0A7Z7B713)
